GMP biosynthesis in Allostigmatella aurantiaca

Class: Purine metabolism. Proteins placed by automatic annotation (unreviewed entries).

Sub-pathway: GMP from XMP (L-Gln route)
Step 1 of 1: GMP synthase (glutamine-hydrolyzing) (EC 6.3.5.2). Genes: guaA (SAMN05444354_102306, A0A1H7JU79)
  XMP + L-glutamine + ATP + H2O = GMP + L-glutamate + AMP + diphosphate + 2 H(+) [RHEA:11680]
